One subsystem of EMBL GEMs Lactobacillus fuchuensis DSM 14340 JCM 11249, a genome-scale metabolic model of Lactobacillus fuchuensis DSM 14340 JCM 11249: 91 reactions and 23 genes.
The model file names no subsystems; reactions are grouped by the subsystem or pathway that their identifiers have in BiGG, VMH, KEGG or MetaCyc, so a group may be only a fragment of its pathway.

- Acetoacetyl-ACP + H+ + Nicotinamide adenine dinucleotide phosphate - reduced <=> (3R)-3-Hydroxyacyl-[acyl-carrier protein] + Nicotinamide adenine dinucleotide phosphate in the cytosol. 3-oxoacyl-[acyl-carrier-protein] reductase (n-C4:0) (EC 1.1.1.100), encoded by WP_025083145.1 or WP_025083180.1 or WP_025083830.1.
- (3R)-3-Hydroxyacyl-[acyl-carrier protein] => But-2-enoyl-[acyl-carrier protein] + H2O in the cytosol. 3-hydroxyacyl-[acyl-carrier-protein] dehydratase (n-C4:0) (EC 4.2.1.58), encoded by fabZ.
- But-2-enoyl-[acyl-carrier protein] + H+ + Nicotinamide adenine dinucleotide phosphate - reduced => Butyryl-ACP (n-C4:0ACP) + Nicotinamide adenine dinucleotide phosphate in the cytosol. Enoyl-[acyl-carrier-protein] reductase (NADPH) (n-C4:0) (EC 2.3.1.86), no gene assigned.
- Butyryl-ACP (n-C4:0ACP) + H+ + Malonyl-[acyl-carrier protein] => 3-Oxohexanoyl-[acyl-carrier protein] + Acyl carrier protein + CO2 in the cytosol. 3-oxoacyl-[acyl-carrier-protein] synthase (n-C6:0) (EC 2.3.1.86), encoded by WP_025083142.1.
- 3-Oxohexanoyl-[acyl-carrier protein] + H+ + Nicotinamide adenine dinucleotide phosphate - reduced <=> (R)-3-Hydroxyhexanoyl-[acyl-carrier protein] + Nicotinamide adenine dinucleotide phosphate in the cytosol. 3-oxoacyl-[acyl-carrier-protein] reductase (n-C6:0) (EC 2.3.1.86), encoded by WP_025083145.1 or WP_025083180.1 or WP_025083830.1.
- (R)-3-Hydroxyhexanoyl-[acyl-carrier protein] => H2O + Trans-Hex-2-enoyl-[acyl-carrier protein] in the cytosol. 3-hydroxyacyl-[acyl-carrier-protein] dehydratase (n-C6:0) (EC 4.2.1.59), encoded by fabZ.
- H+ + Nicotinamide adenine dinucleotide - reduced + Trans-Hex-2-enoyl-[acyl-carrier protein] => Hexanoyl-ACP (n-C6:0ACP) + Nicotinamide adenine dinucleotide in the cytosol. Enoyl-[acyl-carrier-protein] reductase (NADH) (n-C6:0) (EC 2.3.1.-), no gene assigned.
- H+ + Hexanoyl-ACP (n-C6:0ACP) + Malonyl-[acyl-carrier protein] => 3-Oxooctanoyl-[acyl-carrier protein] + Acyl carrier protein + CO2 in the cytosol. 3-oxoacyl-[acyl-carrier-protein] synthase (n-C8:0) (EC 2.3.1.86), encoded by WP_025083142.1.
- 3-Oxooctanoyl-[acyl-carrier protein] + H+ + Nicotinamide adenine dinucleotide phosphate - reduced <=> (R)-3-Hydroxyoctanoyl-[acyl-carrier protein] + Nicotinamide adenine dinucleotide phosphate in the cytosol. 3-oxoacyl-[acyl-carrier-protein] reductase (n-C8:0) (EC 2.3.1.86), encoded by WP_025083145.1 or WP_025083180.1 or WP_025083830.1.
- (R)-3-Hydroxyoctanoyl-[acyl-carrier protein] => H2O + Trans-Oct-2-enoyl-[acyl-carrier protein] in the cytosol. 3-hydroxyacyl-[acyl-carrier-protein] dehydratase (n-C8:0) (EC 4.2.1.59), encoded by fabZ.
- H+ + Nicotinamide adenine dinucleotide - reduced + Trans-Oct-2-enoyl-[acyl-carrier protein] => Nicotinamide adenine dinucleotide + Octanoyl-ACP (n-C8:0ACP) in the cytosol. Enoyl-[acyl-carrier-protein] reductase (NADH) (n-C8:0) (EC 2.3.1.-), no gene assigned.
- H+ + Malonyl-[acyl-carrier protein] + Octanoyl-ACP (n-C8:0ACP) => 3-Oxodecanoyl-[acyl-carrier protein] + Acyl carrier protein + CO2 in the cytosol. 3-oxoacyl-[acyl-carrier-protein] synthase (n-C10:0) (EC 2.3.1.86), encoded by WP_025083142.1.
- 3-Oxodecanoyl-[acyl-carrier protein] + H+ + Nicotinamide adenine dinucleotide phosphate - reduced <=> (R)-3-Hydroxydecanoyl-[acyl-carrier protein] + Nicotinamide adenine dinucleotide phosphate in the cytosol. 3-oxoacyl-[acyl-carrier-protein] reductase (n-C10:0) (EC 2.3.1.86), encoded by WP_025083145.1 or WP_025083180.1 or WP_025083830.1.
- (R)-3-Hydroxydecanoyl-[acyl-carrier protein] => H2O + Trans-Dec-2-enoyl-[acyl-carrier protein] in the cytosol. 3-hydroxyacyl-[acyl-carrier-protein] dehydratase (n-C10:0) (EC 4.2.1.59), encoded by fabZ.
- Trans-Dec-2-enoyl-[acyl-carrier protein] <=> Cis-dec-3-enoyl-[acyl-carrier protein] (n-C10:1) in the cytosol. Trans-2-decenoyl-ACP isomerase, no gene assigned.
- Cis-dec-3-enoyl-[acyl-carrier protein] (n-C10:1) + H+ + Malonyl-[acyl-carrier protein] => 3-oxo-cis-dodec-5-enoyl-[acyl-carrier protein] + Acyl carrier protein + CO2 in the cytosol. 3-oxoacyl-[acyl-carrier-protein] synthase (n-C12:1) (EC 2.3.1.41), encoded by WP_025083142.1.
- 3-oxo-cis-dodec-5-enoyl-[acyl-carrier protein] + H+ + Nicotinamide adenine dinucleotide phosphate - reduced => (R)-3-hydroxy-cis-dodec-5-enoyl-[acyl-carrier protein] + Nicotinamide adenine dinucleotide phosphate in the cytosol. 3-oxoacyl-[acyl-carrier-protein] reductase (n-C12:1) (EC 1.1.1.100), encoded by WP_025083145.1 or WP_025083180.1 or WP_025083830.1.
- (R)-3-hydroxy-cis-dodec-5-enoyl-[acyl-carrier protein] => H2O + Trans-3-cis-5-dodecenoyl-[acyl-carrier protein] in the cytosol. 3-hydroxyacyl-[acyl-carrier-protein] dehydratase (n-C12:1) (EC 4.2.1.61), encoded by fabZ.
- H+ + Nicotinamide adenine dinucleotide phosphate - reduced + Trans-3-cis-5-dodecenoyl-[acyl-carrier protein] => Cis-dodec-5-enoyl-[acyl-carrier protein] (n-C12:1) + Nicotinamide adenine dinucleotide phosphate in the cytosol. Enoyl-[acyl-carrier-protein] reductase (NADPH) (n-C12:1) (EC 1.3.1.10), no gene assigned.
- Cis-dodec-5-enoyl-[acyl-carrier protein] (n-C12:1) + H+ + Malonyl-[acyl-carrier protein] => 3-oxo-cis-myristol-7-eoyl-[acyl-carrier protein] + Acyl carrier protein + CO2 in the cytosol. 3-oxoacyl-[acyl-carrier-protein] synthase (n-C14:1) (EC 2.3.1.41), encoded by WP_025083142.1.
- 3-oxo-cis-myristol-7-eoyl-[acyl-carrier protein] + H+ + Nicotinamide adenine dinucleotide phosphate - reduced => (R)-3-hydroxy-cis-myristol-7-eoyl-[acyl-carrier protein] + Nicotinamide adenine dinucleotide phosphate in the cytosol. 3-oxoacyl-[acyl-carrier-protein] reductase (n-C14:1) (EC 1.1.1.100), encoded by WP_025083145.1 or WP_025083180.1 or WP_025083830.1.
- (R)-3-hydroxy-cis-myristol-7-eoyl-[acyl-carrier protein] => H2O + Trans-3-cis-7-myristoleoyl-[acyl-carrier protein] in the cytosol. 3-hydroxyacyl-[acyl-carrier-protein] dehydratase (n-C14:1) (EC 4.2.1.61), encoded by fabZ.
- H+ + Nicotinamide adenine dinucleotide - reduced + Trans-3-cis-7-myristoleoyl-[acyl-carrier protein] => Nicotinamide adenine dinucleotide + Cis-tetradec-7-enoyl-[acyl-carrier protein] (n-C14:1) in the cytosol. Enoyl-[acyl-carrier-protein] reductase (NADH) (n-C14:1) (EC 1.3.1.9), no gene assigned.
- H+ + Malonyl-[acyl-carrier protein] + Cis-tetradec-7-enoyl-[acyl-carrier protein] (n-C14:1) => 3-oxo-cis-palm-9-eoyl-[acyl-carrier protein] + Acyl carrier protein + CO2 in the cytosol. 3-oxoacyl-[acyl-carrier-protein] synthase (n-C16:1) (EC 2.3.1.41), encoded by WP_025083142.1.
- 3-oxo-cis-palm-9-eoyl-[acyl-carrier protein] + H+ + Nicotinamide adenine dinucleotide phosphate - reduced => (R)-3-hydroxy-cis-palm-9-eoyl-[acyl-carrier protein] + Nicotinamide adenine dinucleotide phosphate in the cytosol. 3-oxoacyl-[acyl-carrier-protein] reductase (n-C16:1) (EC 1.1.1.100), encoded by WP_025083145.1 or WP_025083180.1 or WP_025083830.1.
- (R)-3-hydroxy-cis-palm-9-eoyl-[acyl-carrier protein] => H2O + Trans-3-cis-9-palmitoleoyl-[acyl-carrier protein] in the cytosol. 3-hydroxyacyl-[acyl-carrier-protein] dehydratase (n-C16:1) (EC 4.2.1.61), encoded by fabZ.
- H+ + Nicotinamide adenine dinucleotide phosphate - reduced + Trans-3-cis-9-palmitoleoyl-[acyl-carrier protein] => Cis-hexadec-9-enoyl-[acyl-carrier protein] (n-C16:1) + Nicotinamide adenine dinucleotide phosphate in the cytosol. Enoyl-[acyl-carrier-protein] reductase (NADPH) (n-C16:1) (EC 1.3.1.10), no gene assigned.
- H+ + Cis-hexadec-9-enoyl-[acyl-carrier protein] (n-C16:1) + Malonyl-[acyl-carrier protein] => 3-oxo-cis-vacc-11-enoyl-[acyl-carrier protein] + Acyl carrier protein + CO2 in the cytosol. 3-oxoacyl-[acyl-carrier-protein] synthase (n-C18:1) (EC 2.3.1.179), encoded by WP_025083142.1.
- 3-oxo-cis-vacc-11-enoyl-[acyl-carrier protein] + H+ + Nicotinamide adenine dinucleotide phosphate - reduced => (R)-3-hydroxy-cis-vacc-11-enoyl-[acyl-carrier protein] + Nicotinamide adenine dinucleotide phosphate in the cytosol. 3-oxoacyl-[acyl-carrier-protein] reductase (n-C18:1) (EC 1.1.1.100), encoded by WP_025083145.1 or WP_025083180.1 or WP_025083830.1.
- (R)-3-hydroxy-cis-vacc-11-enoyl-[acyl-carrier protein] => H2O + Trans-3-cis-11-vacceoyl-[acyl-carrier protein] in the cytosol. 3-hydroxyacyl-[acyl-carrier-protein] dehydratase (n-C18:1) (EC 4.2.1.61), encoded by fabZ.
- H+ + Nicotinamide adenine dinucleotide phosphate - reduced + Trans-3-cis-11-vacceoyl-[acyl-carrier protein] => Nicotinamide adenine dinucleotide phosphate + Cis-octadec-11-enoyl-[acyl-carrier protein] (n-C18:1) in the cytosol. Enoyl-[acyl-carrier-protein] reductase (NADPH) (n-C18:1) (EC 1.3.1.10), no gene assigned.
- Acyl carrier protein + ATP + Tetradecanoate (n-C14:0) => AMP + Myristoyl-ACP (n-C14:0ACP) + Diphosphate in the cytosol. Acyl-[acyl-carrier-protein] synthetase (n-C14:0) (EC 6.2.1.20), no gene assigned.
- H+ + Malonyl-[acyl-carrier protein] + Myristoyl-ACP (n-C14:0ACP) => 3-Oxohexadecanoyl-[acyl-carrier protein] + Acyl carrier protein + CO2 in the cytosol. 3-oxoacyl-[acyl-carrier-protein] synthase (n-C16:0) (EC 2.3.1.86), encoded by WP_025083142.1.
- 3-Oxohexadecanoyl-[acyl-carrier protein] + H+ + Nicotinamide adenine dinucleotide phosphate - reduced <=> R-3-hydroxypalmitoyl-[acyl-carrier protein] + Nicotinamide adenine dinucleotide phosphate in the cytosol. 3-oxoacyl-[acyl-carrier-protein] reductase (n-C16:0) (EC 2.3.1.86), encoded by WP_025083145.1 or WP_025083180.1 or WP_025083830.1.
- R-3-hydroxypalmitoyl-[acyl-carrier protein] => H2O + Trans-Hexadec-2-enoyl-[acyl-carrier protein] in the cytosol. 3-hydroxyacyl-[acyl-carrier-protein] dehydratase (n-C16:0) (EC 4.2.1.59), encoded by fabZ.
- H+ + Nicotinamide adenine dinucleotide - reduced + Trans-Hexadec-2-enoyl-[acyl-carrier protein] => Nicotinamide adenine dinucleotide + Palmitoyl-ACP (n-C16:0ACP) in the cytosol. Enoyl-[acyl-carrier-protein] reductase (NADH) (n-C16:0) (EC 1.3.1.9), no gene assigned.
- H+ + Malonyl-[acyl-carrier protein] + Palmitoyl-ACP (n-C16:0ACP) => 3-Oxooctadecanoyl-[acyl-carrier protein] + Acyl carrier protein + CO2 in the cytosol. 3-oxoacyl-[acyl-carrier-protein] synthase (n-C18:0) (EC 2.3.1.41), encoded by WP_025083142.1.
- 3-Oxooctadecanoyl-[acyl-carrier protein] + H+ + Nicotinamide adenine dinucleotide phosphate - reduced <=> (R)-3-Hydroxyoctadecanoyl-[acyl-carrier protein] + Nicotinamide adenine dinucleotide phosphate in the cytosol. 3-oxoacyl-[acyl-carrier-protein] reductase (n-C18:0) (EC 1.1.1.100), encoded by WP_025083145.1 or WP_025083180.1 or WP_025083830.1.
- (R)-3-Hydroxyoctadecanoyl-[acyl-carrier protein] => H2O + Trans-octadec-2-enoyl-[acyl-carrier protein] in the cytosol. 3-hydroxyacyl-[acyl-carrier-protein] dehydratase (n-C18:0) (EC 4.2.1.61), encoded by fabZ.
- H+ + Nicotinamide adenine dinucleotide phosphate - reduced + Trans-octadec-2-enoyl-[acyl-carrier protein] => Nicotinamide adenine dinucleotide phosphate + Octadecanoyl-ACP (n-C18:0ACP) in the cytosol. Enoyl-[acyl-carrier-protein] reductase (NADPH) (n-C18:0) (EC 1.3.1.10), no gene assigned.
- Acyl carrier protein + ATP + Hexadecenoate (n-C16:1) => AMP + Cis-hexadec-9-enoyl-[acyl-carrier protein] (n-C16:1) + Diphosphate in the cytosol. Acyl-[acyl-carrier-protein] synthetase  (n-C16:1), no gene assigned.
- H2O + Octanoyl-ACP (n-C8:0ACP) => Acyl carrier protein + H+ + Octanoate (n-C8:0) in the cytosol. Fatty-acyl-ACP hydrolase (EC 3.1.2.21), no gene assigned.
- Decanoyl-ACP (n-C10:0ACP) + H+ + Malonyl-[acyl-carrier protein] => 3-Oxododecanoyl-[acyl-carrier protein] + Acyl carrier protein + CO2 in the cytosol. 3-oxoacyl-[acyl-carrier-protein] synthase (n-C12:0) (EC 2.3.1.86), encoded by WP_025083142.1.
- 3-Oxododecanoyl-[acyl-carrier protein] + H+ + Nicotinamide adenine dinucleotide phosphate - reduced <=> (R)-3-Hydroxydodecanoyl-[acyl-carrier protein] + Nicotinamide adenine dinucleotide phosphate in the cytosol. 3-oxoacyl-[acyl-carrier-protein] reductase (n-C12:0) (EC 2.3.1.86), encoded by WP_025083145.1 or WP_025083180.1 or WP_025083830.1.
- (R)-3-Hydroxydodecanoyl-[acyl-carrier protein] => H2O + Trans-Dodec-2-enoyl-[acyl-carrier protein] in the cytosol. 3-hydroxyacyl-[acyl-carrier-protein] dehydratase (n-C12:0) (EC 4.2.1.59), encoded by fabZ.
- H+ + Nicotinamide adenine dinucleotide phosphate - reduced + Trans-Dodec-2-enoyl-[acyl-carrier protein] => Dodecanoyl-ACP (n-C12:0ACP) + Nicotinamide adenine dinucleotide phosphate in the cytosol. Enoyl-[acyl-carrier-protein] reductase (NADPH) (n-C12:0) (EC 2.3.1.86), no gene assigned.
- Dodecanoyl-ACP (n-C12:0ACP) + H+ + Malonyl-[acyl-carrier protein] => 3-Oxotetradecanoyl-[acyl-carrier protein] + Acyl carrier protein + CO2 in the cytosol. 3-oxoacyl-[acyl-carrier-protein] synthase (n-C14:0) (EC 2.3.1.86), encoded by WP_025083142.1.
- 3-Oxotetradecanoyl-[acyl-carrier protein] + H+ + Nicotinamide adenine dinucleotide phosphate - reduced <=> (R)-3-Hydroxytetradecanoyl-[acyl-carrier protein] + Nicotinamide adenine dinucleotide phosphate in the cytosol. 3-oxoacyl-[acyl-carrier-protein] reductase (n-C14:0) (EC 2.3.1.86), encoded by WP_025083145.1 or WP_025083180.1 or WP_025083830.1.
- (R)-3-Hydroxytetradecanoyl-[acyl-carrier protein] => H2O + Trans-Tetradec-2-enoyl-[acyl-carrier protein] in the cytosol. 3-hydroxyacyl-[acyl-carrier-protein] dehydratase (n-C14:0) (EC 4.2.1.59), encoded by fabZ.
- H+ + Nicotinamide adenine dinucleotide - reduced + Trans-Tetradec-2-enoyl-[acyl-carrier protein] => Myristoyl-ACP (n-C14:0ACP) + Nicotinamide adenine dinucleotide in the cytosol. Enoyl-[acyl-carrier-protein] reductase (NADH) (n-C14:0) (EC 2.3.1.-), no gene assigned.
- 2 D-Alanine + ATP <=> ADP + D-Alanyl-D-alanine + H+ + Phosphate in the cytosol. D-alanine-D-alanine ligase (reversible) (EC 6.3.2.4), encoded by WP_025083720.1.
- D-Alanyl-D-alanine + ATP + UDP-N-acetylmuramoyl-L-alanyl-D-gamma-glutamyl-meso-2,6-diaminopimelate => ADP + H+ + Phosphate + UDP-N-acetylmuramoyl-L-alanyl-D-glutamyl-meso-2,6-diaminopimeloyl-D-alanyl-D-alanine in the cytosol. UDP-N-acetylmuramoyl-L-alanyl-D-glutamyl-meso-2,6-diaminopimeloyl-D-alanyl-D-alanine synthetase (EC 6.3.2.10), no gene assigned.
- Undecaprenyl phosphate + UDP-N-acetylmuramoyl-L-alanyl-D-glutamyl-meso-2,6-diaminopimeloyl-D-alanyl-D-alanine => Undecaprenyl-diphospho-N-acetylmuramoyl-L-alanyl-D-glutamyl-meso-2,6-diaminopimeloyl-D-alanyl-D-alanine + UMP in the cytosol. Phospho-N-acetylmuramoyl-pentapeptide-transferase (meso-2,6-diaminopimelate) (EC 2.7.8.13), encoded by mraY.
- UDP-N-acetyl-D-glucosamine + Undecaprenyl-diphospho-N-acetylmuramoyl-L-alanyl-D-glutamyl-meso-2,6-diaminopimeloyl-D-alanyl-D-alanine => H+ + Undecaprenyl-diphospho-N-acetylmuramoyl-(N-acetylglucosamine)-L-ala-D-glu-meso-2,6-diaminopimeloyl-D-ala-D-ala + UDP in the cytosol. UDP-N-acetylglucosamine-N-acetylmuramyl-(pentapeptide)pyrophosphoryl-undecaprenol N-acetylglucosamine transferase (EC 2.4.1.227), no gene assigned.
- H2O + Tetradecanoyl-CoA (n-C14:0CoA) => Coenzyme A + H+ + Tetradecanoate (n-C14:0) in the cytosol. Fatty-acid-CoA thioesterase (tetradecanoate) (EC 3.1.2.2), no gene assigned.
- H2O + Palmitoyl-CoA (n-C16:0CoA) => Coenzyme A + H+ + Hexadecanoate (n-C16:0) in the cytosol. Fatty-acid-CoA thioesterase (hexadecanoate) (EC 3.1.2.22), no gene assigned.
- H2O + Octadecenoyl-CoA (n-C18:1CoA) => Coenzyme A + H+ + Octadecenoate (n-C18:1) in the cytosol. Fatty-acid-CoA thioesterase (octadecenoate), no gene assigned.
- ATP [cytosol] + Coenzyme A [cytosol] + H+ [periplasm] + Tetradecenoate (n-C14:1) [periplasm] => AMP [cytosol] + H+ [cytosol] + Diphosphate [cytosol] + Tetradecenoyl-CoA (n-C14:1CoA) [cytosol]. Fatty-acid-CoA ligase (tetradecenoate transport via vectoral Co-A coupling), no gene assigned.
- H2O + Tetradecenoyl-CoA (n-C14:1CoA) => Coenzyme A + H+ + Tetradecenoate (n-C14:1) in the cytosol. Fatty-acid-CoA thioesterase (tetradecenoate), no gene assigned.
- ATP [cytosol] + Coenzyme A [cytosol] + H+ [periplasm] + Hexadecenoate (n-C16:1) [periplasm] => AMP [cytosol] + H+ [cytosol] + Hexadecenoyl-CoA (n-C16:1CoA) [cytosol] + Diphosphate [cytosol]. Fatty-acid-CoA ligase (hexadecenoate transport via vectoral Co-A coupling), no gene assigned.
- H2O + Hexadecenoyl-CoA (n-C16:1CoA) => Coenzyme A + H+ + Hexadecenoate (n-C16:1) in the cytosol. Fatty-acid-CoA thioesterase (hexadecenoate), no gene assigned.
- Acetyl-CoA + D-Glucosamine 1-phosphate => N-Acetyl-D-glucosamine 1-phosphate + Coenzyme A + H+ in the cytosol. Glucosamine-1-phosphate N-acetyltransferase (EC 2.3.1.157), encoded by glmU.
- N-Acetyl-D-glucosamine 1-phosphate + H+ + UTP => Diphosphate + UDP-N-acetyl-D-glucosamine in the cytosol. UDP-N-acetylglucosamine diphosphorylase (EC 2.7.7.23), encoded by glmU.
- Phosphoenolpyruvate + UDP-N-acetyl-D-glucosamine => Phosphate + UDP-N-acetyl-3-O-(1-carboxyvinyl)-D-glucosamine in the cytosol. UDP-N-acetylglucosamine 1-carboxyvinyltransferase (EC 2.5.1.7), encoded by AC1U0W_RS03955.
- H+ + Nicotinamide adenine dinucleotide phosphate - reduced + UDP-N-acetyl-3-O-(1-carboxyvinyl)-D-glucosamine => Nicotinamide adenine dinucleotide phosphate + UDP-N-acetylmuramate in the cytosol. UDP-N-acetylenolpyruvoylglucosamine reductase (EC 1.3.1.98), encoded by WP_025083595.1.
- L-Alanine + ATP + UDP-N-acetylmuramate => ADP + H+ + Phosphate + UDP-N-acetylmuramoyl-L-alanine in the cytosol. UDP-N-acetylmuramoyl-L-alanine synthetase (EC 6.3.2.8), encoded by murC.
- ATP + D-Glutamate + UDP-N-acetylmuramoyl-L-alanine => ADP + H+ + Phosphate + UDP-N-acetylmuramoyl-L-alanyl-D-glutamate in the cytosol. UDP-N-acetylmuramoyl-L-alanyl-D-glutamate synthetase (EC 6.3.2.9), no gene assigned.
- Meso-2,6-Diaminoheptanedioate + ATP + UDP-N-acetylmuramoyl-L-alanyl-D-glutamate => ADP + H+ + Phosphate + UDP-N-acetylmuramoyl-L-alanyl-D-gamma-glutamyl-meso-2,6-diaminopimelate in the cytosol. UDP-N-acetylmuramoyl-L-alanyl-D-glutamyl-meso-2,6-diaminopimelate synthetase (EC 6.3.2.13), encoded by WP_025082630.1 or AC1U0W_RS06890.
- CTP + D-Glucose 1-phosphate + H+ <=> Diphosphate + CDP-glucose in the cytosol. Alpha-D-glucose cytidylyltransferase (EC 2.7.7.33), no gene assigned.
- CDP-glucose => H2O + CDP-4-dehydro-6-deoxy-D-glucose in the cytosol. CDP glucose 4 6 dehydratase (EC 4.2.1.45), no gene assigned.
- H+ + Nicotinamide adenine dinucleotide - reduced + CDP-4-dehydro-6-deoxy-D-glucose => H2O + Nicotinamide adenine dinucleotide + CDP-4-dehydro-3-6-dideoxy-D-glucose in the cytosol. CDP 4 dehydro 6 deoxyglucose reductase, no gene assigned.
- H+ + Nicotinamide adenine dinucleotide - reduced + CDP-4-dehydro-3-6-dideoxy-D-glucose => Nicotinamide adenine dinucleotide + CDP-abequose in the cytosol. CDP abequose synthase, no gene assigned.
- DTTP + D-Glucose 1-phosphate + H+ => DTDPglucose + Diphosphate in the cytosol. Glucose-1-phosphate thymidylyltransferase (EC 2.7.7.24), no gene assigned.
- DTDPglucose => DTDP-4-dehydro-6-deoxy-D-glucose + H2O in the cytosol. DTDPglucose 4,6-dehydratase (EC 4.2.1.46), encoded by WP_025083564.1.
- DTDP-4-dehydro-6-deoxy-D-glucose => DTDP-4-dehydro-6-deoxy-L-mannose in the cytosol. DTDP-4-dehydrorhamnose 3,5-epimerase (EC 5.1.3.13), encoded by WP_025083565.1.
- DTDP-4-dehydro-6-deoxy-L-mannose + H+ + Nicotinamide adenine dinucleotide phosphate - reduced => DTDP-L-rhamnose + Nicotinamide adenine dinucleotide phosphate in the cytosol. DTDP-4-dehydrorhamnose reductase (EC 1.1.1.133), encoded by WP_025083560.1.
- D-Glucose 1-phosphate + H+ + UTP => Diphosphate + UDPglucose in the cytosol. UTP-glucose-1-phosphate uridylyltransferase (irreversible) (EC 2.7.7.9), encoded by WP_025083557.1.
- D-Fructose 6-phosphate + L-Glutamine => D-Glucosamine 6-phosphate + L-Glutamate in the cytosol. Glutamine-fructose-6-phosphate transaminase (EC 2.6.1.16), encoded by glmS.
- D-Glucosamine 1-phosphate <=> D-Glucosamine 6-phosphate in the cytosol. Phosphoglucosamine mutase (EC 5.4.2.10), encoded by glmM.
- D-Glutamate <=> L-Glutamate in the cytosol. Glutamate racemase (EC 5.1.1.3), encoded by murI.
- GDP + H+ + D-Mannose 1-phosphate => GDP-D-mannose + Phosphate in the cytosol. Mannose-1-phosphate guanylyltransferase (GDP) (EC 2.7.7.22), no gene assigned.
- H2O + 1D-myo-Inositol 1-phosphate => Myo-Inositol + Phosphate in the cytosol. Myo-inositol 1-phosphatase (EC 3.1.3.25), encoded by AC1U0W_RS08660.
- 2 Undecaprenyl-diphospho-N-acetylmuramoyl-(N-acetylglucosamine)-L-ala-D-glu-meso-2,6-diaminopimeloyl-D-ala-D-ala => 2 H+ + Two linked disacharide pentapeptide murein units (uncrosslinked, middle of chain) + 2 Undecaprenyl diphosphate in the extracellular space. Murein polymerizing transglycosylase, encoded by WP_025083058.1.
- Two linked disacharide pentapeptide murein units (uncrosslinked, middle of chain) => D-Alanine + Two disacharide linked murein units, pentapeptide crosslinked tetrapeptide (A2pm->D-ala) (middle of chain) in the extracellular space. Murein crosslinking transpeptidase 1A:(A2pm->D-ala) (periplasm), encoded by WP_025083058.1.
- Two linked disacharide pentapeptide murein units (uncrosslinked, middle of chain) => D-Alanyl-D-alanine + Two disacharide linked murein units, pentapeptide corsslinked tripeptide (A2pm->A2pm) (middle of chain) in the extracellular space. Murein crosslinking transpeptidase 1B:(A2pm->A2pm) (periplasm), encoded by WP_025083058.1.
- Two linked disacharide pentapeptide murein units (uncrosslinked, middle of chain) + Undecaprenyl-diphospho-N-acetylmuramoyl-(N-acetylglucosamine)-L-ala-D-glu-meso-2,6-diaminopimeloyl-D-ala-D-ala => H+ + Three linked disacharide pentapeptide murein units (uncrosslinked, middle of chain) + Undecaprenyl diphosphate in the extracellular space. Murein polymerizing transglycosylase 2 (three linked units), encoded by WP_025083058.1.
- Three linked disacharide pentapeptide murein units (uncrosslinked, middle of chain) => 2 D-Alanine + Three disacharide linked murein units (pentapeptide crosslinked tetrapeptide (A2pm->D-ala) tetrapeptide corsslinked tetrapeptide (A2pm->D-ala)) (middle of chain) in the extracellular space. Murein crosslinking transpeptidase 1A:(A2pm->D-ala) (periplasm), encoded by WP_025083058.1.
- H2O + Undecaprenyl diphosphate => H+ + Phosphate + Undecaprenyl phosphate in the extracellular space. Undecaprenyl-diphosphatase (periplasm), encoded by WP_035439187.1.
- Undecaprenyl phosphate [extracellular space] => Undecaprenyl phosphate [cytosol]. Undecaprenyl phosphate transport (external to cytoplasm), no gene assigned.
- Acetyl-CoA + Undecaprenyl diphosphate galactose-rhamnose-mannose-abequose => Coenzyme A + Undecaprenyl diphosphate galactose-rhamnose-mannose-abequose-acetyl in the cytosol. O-antigen Acetyl-Transferase, no gene assigned.
- H2O + Undecaprenyl diphosphate => H+ + Phosphate + Undecaprenyl phosphate in the cytosol. Undecaprenyl-diphosphatase, encoded by WP_035439187.1.

Subsystem: Cell Envelope Biosynthesis